# Lysine degradation - Bradymonas sediminis
KEGG pathway bsed00310
Organism: Bradymonas sediminis (Prokaryotes > Bacteria > Deltaproteobacteria > Bradymonas)
Genes are placed on KEGG's reference pathway by orthology. The organism may not use every step.
Only part of this genome's gene assignments is listed here.
Class: Metabolism > Amino acid metabolism

## Reactions
- 5-Aminopentanoate <=> 5-Oxopentanoate. 5-Aminopentanoate + 2-Oxoglutarate <=> 5-Oxopentanoate + L-Glutamate (R02274, EC 2.6.1.48). Catalysed by 4-aminobutyrate aminotransferase / (S)-3-amino-2-methylpropionate transaminase / 5-aminovalerate transaminase: DN745_14675.
- 5-Oxopentanoate <=> Glutarate. 5-Oxopentanoate + NAD+ + H2O <=> Glutarate + NADH + H+ (R02401, EC 1.2.1.20). Catalysed by succinate-semialdehyde dehydrogenase / glutarate-semialdehyde dehydrogenase: DN745_00060.
- Crotonoyl-CoA => (S)-3-Hydroxybutanoyl-CoA. (S)-3-Hydroxybutanoyl-CoA <=> Crotonoyl-CoA + H2O (R03026, EC 4.2.1.17). Catalysed by 3-hydroxyacyl-CoA dehydrogenase / enoyl-CoA hydratase / 3-hydroxybutyryl-CoA epimerase: fadJ (DN745_00535).
- (S)-3-Hydroxybutanoyl-CoA <=> Acetoacetyl-CoA. (S)-3-Hydroxybutanoyl-CoA + NAD+ <=> Acetoacetyl-CoA + NADH + H+ (R01975, EC 1.1.1.35). Catalysed by 3-hydroxyacyl-CoA dehydrogenase / enoyl-CoA hydratase / 3-hydroxybutyryl-CoA epimerase: fadJ.
- Acetoacetyl-CoA => Acetyl-CoA. 2 Acetyl-CoA <=> CoA + Acetoacetyl-CoA (R00238, EC 2.3.1.9). Catalysed by acetyl-CoA C-acetyltransferase: DN745_11560.
- [Dihydrolipoyllysine-residue succinyltransferase] S-glutaryldihydrolipoyllysine => Glutaryl-CoA. Glutaryl-CoA + Enzyme N6-(dihydrolipoyl)lysine <=> CoA + [Dihydrolipoyllysine-residue succinyltransferase] S-glutaryldihydrolipoyllysine (R02571, EC 2.3.1.61). Catalysed by 2-oxoglutarate dehydrogenase E2 component (dihydrolipoamide succinyltransferase): DN745_14800.
- Enzyme N6-(dihydrolipoyl)lysine => Enzyme N6-(lipoyl)lysine. Enzyme N6-(dihydrolipoyl)lysine + NAD+ <=> Enzyme N6-(lipoyl)lysine + NADH + H+ (R07618, EC 1.8.1.4). Catalysed by dihydrolipoyl dehydrogenase: DN745_02610, lpdA (DN745_14805), lpdA (DN745_16365).
- L-Lysine <=> (3S)-3,6-Diaminohexanoate (R00461, EC 5.4.3.2). Catalysed by lysine 2,3-aminomutase: DN745_12025, DN745_13335.
- (3S)-3,6-Diaminohexanoate <=> (3S,5S)-3,5-Diaminohexanoate (R03275, EC 5.4.3.3). Catalysed by beta-lysine 5,6-aminomutase alpha subunit: DN745_14905; beta-lysine 5,6-aminomutase beta subunit: DN745_06625.
- (3S,5S)-3,5-Diaminohexanoate <=> (S)-5-Amino-3-oxohexanoic acid. (3S,5S)-3,5-Diaminohexanoate + H2O + NAD+ <=> (S)-5-Amino-3-oxohexanoic acid + Ammonia + NADH + H+ (R03349, EC 1.4.1.11). Catalysed by L-erythro-3,5-diaminohexanoate dehydrogenase: DN745_01640.
- (S)-5-Amino-3-oxohexanoic acid => Acetoacetate + L-3-Aminobutyryl-CoA. (S)-5-Amino-3-oxohexanoic acid + Acetyl-CoA <=> L-3-Aminobutyryl-CoA + Acetoacetate (R10564, EC 2.3.1.247). Catalysed by 3-keto-5-aminohexanoate cleavage enzyme: DN745_10915, DN745_13060.
- L-3-Aminobutyryl-CoA => Crotonoyl-CoA. L-3-Aminobutyryl-CoA <=> Crotonoyl-CoA + Ammonia (R03030, EC 4.3.1.14). Catalysed by 3-aminobutyryl-CoA ammonia-lyase: DN745_10920.
- D-Lysine <=> (2R,5S)-2,5-Diaminohexanoate (R02852, EC 5.4.3.3). Catalysed by beta-lysine 5,6-aminomutase alpha subunit: DN745_14905; beta-lysine 5,6-aminomutase beta subunit: DN745_06625.
- 4-Trimethylammoniobutanal => 4-Trimethylammoniobutanoate. 4-Trimethylammoniobutanal + NAD+ + H2O <=> 4-Trimethylammoniobutanoate + NADH + H+ (R03283, EC 1.2.1.3). Catalysed by aldehyde dehydrogenase (NAD+): DN745_18930.
